Pentose and glucuronate interconversion in Arcicella aurantiaca

Class: Carbohydrate metabolism. Proteins placed by automatic annotation (unreviewed entries).

Member: glucuronate isomerase (EC 5.3.1.12). Genes: uxaC (LV89_04771, A0A316DGK5)
  D-glucuronate = D-fructuronate [RHEA:13049]
  aldehydo-D-galacturonate = keto-D-tagaturonate [RHEA:27702]
Member: mannonate dehydratase (EC 4.2.1.8). Genes: uxuA (LV89_02835, A0A316E768), uxuA (LV89_00547, A0A316EDH8)
  D-mannonate = 2-dehydro-3-deoxy-D-gluconate + H2O [RHEA:20097]
